Hydrogen sulfide biosynthesis in Fusarium verticillioides 7600

Class: Sulfur metabolism. Proteins placed by automatic annotation (unreviewed entries).

Sub-pathway: sulfite from sulfate
Step 1 of 3: sulfate adenylyltransferase (EC 2.7.7.4); adenylyl-sulfate kinase (EC 2.7.1.25). Genes: MET3 (FVEG_02472, W7LMI0)
  sulfate + ATP + H(+) = adenosine 5'-phosphosulfate + diphosphate [RHEA:18133]
  adenosine 5'-phosphosulfate + ATP = 3'-phosphoadenylyl sulfate + ADP + H(+) [RHEA:24152]
Step 2 of 3: adenylyl-sulfate kinase (EC 2.7.1.25). Genes: FVEG_01461 (W7LRN3)
  adenosine 5'-phosphosulfate + ATP = 3'-phosphoadenylyl sulfate + ADP + H(+) [RHEA:24152]
